Organism: Vallitalea guaymasensis. Proteins placed by automatic annotation (unreviewed entries).

Sub-pathway: UDP-alpha-D-glucuronate from UDP-alpha-D-glucose
Step 1 of 1: UDP-glucose 6-dehydrogenase (EC 1.1.1.22). Genes: HYG85_17590 (A0A8J8MD58)
  UDP-alpha-D-glucose + 2 NAD(+) + H2O = UDP-alpha-D-glucuronate + 2 NADH + 3 H(+) [RHEA:23596]

Pathway: UDP-alpha-D-glucuronate biosynthesis (nucleotide-sugar biosynthesis) in Vallitalea guaymasensis.
